(3E)-4,8-dimethylnona-1,3,7-triene biosynthesis I in Chondrus crispus
Subsystem of ccrgem Chondrus 1.3, a genome-scale metabolic model of Chondrus crispus. It holds 4 reactions.

reaction | equation | compartment | EC | gene rule | PMID
RXN-8616: rxn11885 | (2E,6E)-farnesyl diphosphate + H2O => diphosphate + (3S,6E)-nerolidol | cytosol | - | - | -
RXN-11911 | NADPH + H+ + (3S,6E)-nerolidol + oxygen => but-1-en-3-one + NADP+ + 2 H2O + (3E)-4,8-dimethylnona-1,3,7-triene | cytosol | - | - | -
RXN-11575: (2E,6E)-farnesyl-diphosphate diphosphate-lyase [(3R,6E)-nerolidol-forming] | H2O + (2E,6E)-farnesyl diphosphate => diphosphate + (3R,6E)-nerolidol | cytosol | - | - | -
RXN-8619 | H+ + (3R,6E)-nerolidol + NADPH + oxygen => but-1-en-3-one + NADP+ + (3E)-4,8-dimethylnona-1,3,7-triene + 2 H2O | cytosol | - | - | -